L-leucine biosynthesis in Methylobacterium variabile

Class: Amino-acid biosynthesis. Proteins placed by automatic annotation (unreviewed entries).

Sub-pathway: L-leucine from 3-methyl-2-oxobutanoate
Step 1 of 4: 2-isopropylmalate synthase (EC 2.3.3.13). Genes: leuA (VQ02_00200, A0A0J6TCX5)
  3-methyl-2-oxobutanoate + acetyl-CoA + H2O = (2S)-2-isopropylmalate + CoA + H(+) [RHEA:21524]
Step 2 of 4: 3-isopropylmalate dehydratase (EC 4.2.1.33). Genes: leuD (VQ02_29865, A0A0J6S7E2), leuD (VQ02_07660, A0A0J6T3K9), leuC (VQ02_07655, A0A0J6T4M0), leuC (VQ02_09910, A0A0J6VJX9)
  (2R,3S)-3-isopropylmalate = (2S)-2-isopropylmalate [RHEA:32287]
Step 3 of 4: 3-isopropylmalate dehydrogenase (EC 1.1.1.85). Genes: leuB (VQ02_10565, A0A0J6VJ08)
  (2R,3S)-3-isopropylmalate + NAD(+) = 4-methyl-2-oxopentanoate + CO2 + NADH [RHEA:32271]
